Neisseria gonorrhoeae FQ36
==========================

Carbohydrate-active enzymes of this genome, by CAZy family (locus or protein name [GenBank protein]).
Taxonomy ID: 485
Lineage: cellular organisms; Bacteria; Pseudomonadati; Pseudomonadota; Betaproteobacteria; Neisseriales; Neisseriaceae; Neisseria
Glycoside Hydrolases (GH) in 9 proteins; GlycosylTransferases (GT) in 20 proteins; Carbohydrate Esterases (CE) in 1 proteins; Carbohydrate-Binding Modules (CBM) in 3 proteins

GH3 (1): EGH13_00905 [AZG28667.1]
GH23 (2): EGH13_03370 [AZG27119.1]; EGH13_13000 [AZG28608.1]
GH23+CBM50+CBM50 (1): EGH13_06075 [AZG27539.1]
GH102 (1): EGH13_12525 [AZG28845.1]
GH103 (1): EGH13_05980 (MltB) [AZG27523.1]
GH104 (1): EGH13_04935 [AZG28724.1]
GHnc (2): EGH13_05040 [AZG27379.1]; EGH13_10440 [AZG28216.1]
GT2 (2): EGH13_08030 [AZG27843.1]; EGH13_13095 [AZG28627.1]
GT4 (5): EGH13_08035 [AZG27844.1]; EGH13_12650 [AZG28847.1]; EGH13_02530 (fragment) [AZG26987.1]; EGH13_02540 (fragment) [AZG26989.1]; EGH13_02535 (fragment) [AZG26988.1]
GT8 (1): EGH13_13105 [AZG28629.1]
GT9 (2): EGH13_03640 (WaaF) [AZG27154.1]; EGH13_11760 (WaaC) [AZG28415.1]
GT19 (1): EGH13_10810 [AZG28816.1]
GT25 (2): EGH13_13115 [AZG28630.1]; EGH13_13100 [AZG28628.1]
GT28 (1): EGH13_09100 (MurG) [AZG28008.1]
GT30 (1): EGH13_11650 [AZG28394.1]
GT51 (2): EGH13_00695 [AZG26677.1]; EGH13_09520 (MtgA) [AZG28074.1]
GT52 (1): EGH13_03060 [AZG27072.1]
GT104 (1): EGH13_03920 (EarP) [AZG27196.1]
GT119 (1): EGH13_09105 [AZG28009.1]
CE11 (1): EGH13_12620 [AZG28548.1]
CBM50 (2): EGH13_03255 [AZG27101.1]; EGH13_11380 [AZG28357.1]